A KEGG organism pathway
Organism: Pseudoduganella flava (Prokaryotes > Bacteria > Betaproteobacteria > Pseudoduganella)
Derived from the reference map by orthology, which does not show that the pathway is active here.

[Genes]
GO485_23750: MBOAT family protein [K19294]
GO485_28845: MBOAT family protein [K19294]
GO485_05135: serine acetyltransferase [K00640; EC 2.3.1.30]
GO485_23900: serine acetyltransferase [K00640; EC 2.3.1.30]
cysE (GO485_26805): serine O-acetyltransferase [K00640; EC 2.3.1.30]
GO485_16945: glycosyltransferase [K16562; EC 2.4.-.-]

This pathway is Exopolysaccharide biosynthesis - Pseudoduganella flava.
KEGG pathway mfla00543
Class: Metabolism > Glycan biosynthesis and metabolism
